Transport, Outer Membrane in Nitratireductor indicus C115
Subsystem of EMBL GEMs Nitratireductor indicus C115, a genome-scale metabolic model of Nitratireductor indicus C115. It holds 17 reactions and 5 genes.
The model file names no subsystems; reactions are grouped by the subsystem or pathway that their identifiers have in BiGG, VMH, KEGG or MetaCyc, so a group may be only a fragment of its pathway.

reaction | equation | compartment | EC | gene rule | PMID
3MBtex: 3-methylbutanoic acid transport via diffusion (extracellular to periplasm) | 3-Methylbutanoic acid [extracellular space] <=> 3-Methylbutanoic acid [periplasm] | several | - | WP_009450448.1 | -
4HBALDtex: 4-hydroxybenzaldehyde transport via diffusion (extracellular to periplasm) | 4-Hydroxybenzaldehyde [extracellular space] <=> 4-Hydroxybenzaldehyde [periplasm] | several | - | WP_009450448.1 | -
ASO4tex: Arsenate transporter (extracellular to periplasm) | Arsenate [extracellular space] <=> Arsenate [periplasm] | several | - | WP_009450448.1 | -
BZALtex: Benzaldehyde transport via diffusion (Extra-organism to periplasm) | Benzaldehyde [periplasm] <=> Benzaldehyde [extracellular space] | several | - | WP_009450448.1 | -
CATECHOLtex: Catechol transport via diffusion  extracellular to periplasm | Catechol [extracellular space] <=> Catechol [periplasm] | several | - | - | -
FEENTERtonex: Fe-enterobactin transport via ton system (extracellular) | Fe-enterobactin [extracellular space] + H+ [periplasm] => H+ [cytosol] + Fe-enterobactin [periplasm] | several | - | - | -
GUAtex: Guanine transport via diffusion (extracellular to periplasm) | Guanine [extracellular space] <=> Guanine [periplasm] | several | - | WP_009450448.1 | -
HPAtex: 4-hydroxyphenylacetate transport via diffusion (extracellular to periplasm) | 4-Hydroxyphenylacetate [extracellular space] <=> 4-Hydroxyphenylacetate [periplasm] | several | - | WP_009449934.1 | -
IBTtex: Isobutyrate transport via diffusion (extracellular to periplasm) | Isobutyrate [extracellular space] <=> Isobutyrate [periplasm] | several | - | WP_009450448.1 | -
K2L4Atex: KDO(2)-lipid IV A transport via vector (periplasm to extracellular) | KDO(2)-lipid IV(A) [periplasm] => KDO(2)-lipid IV(A) [extracellular space] | several | - | - | -
OXFOtex: Oxalate:Formate antiporter (extracellular to periplasm) | Oxalate [extracellular space] <=> Oxalate [periplasm] | several | - | WP_009450448.1 | -
SALCHS4FEtonex: Salmochelin S4 Fe III transport via ton system extracellular | H+ [periplasm] + Salmochelin-S4-Fe-III [extracellular space] => H+ [cytosol] + Salmochelin-S4-Fe-III [periplasm] | several | - | - | -
TOLtex: Toluene  outer membrane porin transport | Toluene [extracellular space] <=> Toluene [periplasm] | several | - | WP_009450448.1 | -
NOVBCNtex: Novobiocin transport via diffusion (extracellular to periplasm) | Novobiocin [extracellular space] <=> Novobiocin [periplasm] | several | - | none (spontaneous) | -
NOVBCNtpp: Novobiocin transport via TolC system | H+ [periplasm] + Novobiocin [periplasm] => H+ [cytosol] + Novobiocin [extracellular space] | several | - | WP_009451699.1 and WP_009756449.1 and WP_009756450.1 | -
RFAMPtex: Rifampin transport via diffusion (extracellular to periplasm) | Rifampin [extracellular space] <=> Rifampin [periplasm] | several | - | none (spontaneous) | -
RFAMPtpp: Rifampin transport via TolC system | H+ [periplasm] + Rifampin [periplasm] => H+ [cytosol] + Rifampin [extracellular space] | several | - | WP_009451699.1 and WP_009756449.1 and WP_009756450.1 | -

Genes: WP_009450448.1, WP_009449934.1, WP_009451699.1, WP_009756449.1, WP_009756450.1